MapMan bin: Protein biosynthesis > organelle machinery > mitochondrial ribosome > large ribosomal subunit proteome > component mtRPL17
Species: Triticum aestivum
Database: MapMan bin assignment (PLAZA 5.0)
Identifier: 17.7.1.1.16
Parent bin: Protein biosynthesis > organelle machinery > mitochondrial ribosome > large ribosomal subunit proteome

Genes assigned to this bin (3):
- LOC123062532 (50S ribosomal protein L17)
- LOC123071357 (50S ribosomal protein L17)
- LOC123182271 (50S ribosomal protein L17)
